L-threonine biosynthesis in Brevibacillus fortis

Class: Amino-acid biosynthesis. Proteins placed by automatic annotation (unreviewed entries).

Sub-pathway: L-threonine from L-aspartate
Step 1 of 5: aspartate kinase (EC 2.7.2.4). Genes: C7R93_26580 (A0A2P7UL15), C7R93_19260 (A0A2P7V0V8), C7R93_01005 (A0A2P7VPC5)
  L-aspartate + ATP = 4-phospho-L-aspartate + ADP [RHEA:23776]
Step 2 of 5: aspartate-semialdehyde dehydrogenase (EC 1.2.1.11). Genes: asd (C7R93_19255, A0A2P7V0V9)
  L-aspartate 4-semialdehyde + phosphate + NADP(+) = 4-phospho-L-aspartate + NADPH + H(+) [RHEA:24284]
Step 3 of 5: homoserine dehydrogenase (EC 1.1.1.3). Genes: C7R93_22045 (A0A2P7UWH3), C7R93_13780 (A0A2P7V796), C7R93_10395 (A0A2P7VBN7)
  L-homoserine + NADP(+) = L-aspartate 4-semialdehyde + NADPH + H(+) [RHEA:15761]
Step 4 of 5: homoserine kinase (EC 2.7.1.39). Genes: thrB (C7R93_13770, A0A2P7V786)
  L-homoserine + ATP = O-phospho-L-homoserine + ADP + H(+) [RHEA:13985]
Step 5 of 5: threonine synthase (EC 4.2.3.1). Genes: thrC (C7R93_20415, A0A2P7UZ02), C7R93_13775 (A0A2P7V794)
  O-phospho-L-homoserine + H2O = L-threonine + phosphate [RHEA:10840]
